One subsystem of Path2Models BMID000000142066, a genome-scale metabolic model of Naumovozyma dairenensis (strain ATCC 10597 / BCRC 20456 / CBS 421 / NBRC 0211 / NRRL Y-12639): 5 reactions and 6 genes.
The model assigns no subsystems; reactions are grouped by the KEGG pathway of their KEGG reaction, so a group may be only a fragment of its pathway. Arrows are two-way because the pipeline did not curate directions.

- (6R)-5,10-methylenetetrahydrofolate + H2O + glycine <-> L-serine + (6S)-5,6,7,8-tetrahydrofolate in the intracellular. 5,10-Methylenetetrahydrofolate:glycine hydroxymethyltransferase (EC 2.1.2.1), encoded by SHM1 or SHM2 or GCV1.
- H2O + gamma-Glutamyl-beta-cyanoalanine <-> H(+) + 3-cyano-L-alaninate + L-glutamate in the intracellular. (5-Glutamyl)-peptide:amino-acid 5-glutamyltransferase (EC 2.3.2.2), encoded by ECM38.
- H2O + gamma-glutamyl-beta-aminopropiononitrile <-> β-aminopropionitrile + L-glutamate in the intracellular. gamma-Glutamyl-beta-aminopropiononitrile amidohydrolase (EC 2.3.2.2), encoded by ECM38.
- NH4(+) + L-aspartate(1-) <-> L-asparagine zwitterion + H2O in the intracellular. L-Asparagine amidohydrolase (EC 3.5.1.1, 3.5.1.38, 3.5.5.4), encoded by ASP1 or ASN1.
- H(+) + diphosphate(3-) + AMP + L-asparagine zwitterion <-> NH4(+) + ATP + L-aspartate(1-) in the intracellular. L-aspartate:ammonia ligase (AMP-forming) (EC 6.3.1.1, 6.3.5.4), encoded by ASN1 or ASP1.

Subsystem: Cyanoamino acid metabolism